Organism: Woeseia oceani XK5, genome GCF_001677435.1 (Gammaproteobacteria); 5 of 8 orthologous groups of one pathway present.

- Zwf, Glucose-6-phosphate dehydrogenase (COG0364; EC 1.1.1.49): BA177_RS01880 (WP_156762653.1, 489 aa)
- Pgl, 6-phosphogluconolactonase (COG0363; EC 3.1.1.31): BA177_RS01815 (WP_068612220.1, 265 aa), BA177_RS01885 (WP_068612244.1, 228 aa), BA177_RS04100 (WP_068613227.1, 272 aa)
- Rpe, Ribulose-5-phosphate 3-epimerase (COG0036; EC 5.1.3.1): BA177_RS12880 (WP_068616824.1, 221 aa)
- RpiA, Ribose 5-phosphate isomerase A (COG0120; EC 5.3.1.6): BA177_RS12845 (WP_068616814.1, 219 aa)
- TktA, Transketolase (COG0021; EC 2.2.1.1): BA177_RS14365 (WP_068617321.1, 676 aa)
Not found in this genome: Gnd (COG0362), RpiB (COG0698), TalB (COG0176)

Pathway or system: Pentose phosphate pathway.
